A KEGG organism pathway
Organism: Pampinifervens diazotrophicum (Prokaryotes > Bacteria > Aquificota > Pampinifervens)
Projected from a reference pathway through KEGG orthologs, so not all of it need apply to this organism.
Only part of this genome's gene assignments is listed here.

Reactions:
  Pyruvate => (S)-2-Acetolactate. (S)-2-Acetolactate + CO2 <=> 2 Pyruvate (R00226, EC 2.2.1.6). Catalysed by acetolactate synthase I/III small subunit: ilvN (IAE16_06085).

The pathway described above: Butanoate metabolism - Pampinifervens diazotrophicum
KEGG pathway pdiz00650
Class: Metabolism > Carbohydrate metabolism
